# Nucleotide metabolism > deoxynucleotide metabolism > deoxycytidylate deaminase

Organism: Chondrus crispus
Source: MapMan bin assignment (Mercator4 X4, Ensembl Plants 39)

Genes assigned to this bin (1):
- CHC_T00004709001 (hypothetical protein)

Identifier: 6.3.2
Parent bin: Nucleotide metabolism > deoxynucleotide metabolism
